L-lysine biosynthesis via DAP pathway in Phytophthora infestans

Class: Amino-acid biosynthesis. Proteins placed by automatic annotation (unreviewed entries).

Sub-pathway: (S)-tetrahydrodipicolinate from L-aspartate
Step 2 of 4: aspartate-semialdehyde dehydrogenase (EC 1.2.1.11). Genes: GN244_ATG15093 (A0A833SDQ9)
  L-aspartate 4-semialdehyde + phosphate + NADP(+) = 4-phospho-L-aspartate + NADPH + H(+) [RHEA:24284]
Step 3 of 4: 4-hydroxy-tetrahydrodipicolinate synthase (EC 4.3.3.7). Genes: Q8H725, GN244_ATG09840 (A0A833TBC5)
  L-aspartate 4-semialdehyde + pyruvate = (2S,4S)-4-hydroxy-2,3,4,5-tetrahydrodipicolinate + H2O + H(+) [RHEA:34171]

Not placed at a step:
Other members. Genes: GN244_ATG03097 (A0A833T042)
